DNA replication in Actinophytocola oryzae

Class: Genetic information processing. Proteins placed by automatic annotation (unreviewed entries).

Member: ribonucleoside-diphosphate reductase (EC 1.17.4.1). Genes: CLV71_109277 (A0A4R7VFK7), CLV71_109276 (A0A4R7VFM7)
  a 2'-deoxyribonucleoside 5'-diphosphate + [thioredoxin]-disulfide + H2O = a ribonucleoside 5'-diphosphate + [thioredoxin]-dithiol [RHEA:23252]
